N(7)-methylguanine-tRNA biosynthesis in Bifidobacterium erythrocebi

Class: tRNA modification. Proteins placed by automatic annotation (unreviewed entries).

Member: tRNA (guanine(46)-N(7))-methyltransferase (EC 2.1.1.33). Genes: trmB (G1C98_1406, A0A7Y0EUI4)
  guanosine(46) in tRNA + S-adenosyl-L-methionine = N(7)-methylguanosine(46) in tRNA + S-adenosyl-L-homocysteine [RHEA:42708]
